Chorismate biosynthesis in Salpingoeca rosetta

Class: Metabolic intermediate biosynthesis. Proteins placed by automatic annotation (unreviewed entries).

Sub-pathway: chorismate from D-erythrose 4-phosphate and phosphoenolpyruvate
Step 1 of 7: 3-deoxy-7-phosphoheptulonate synthase (EC 2.5.1.54). Genes: PTSG_06349 (F2UCN2)
  D-erythrose 4-phosphate + phosphoenolpyruvate + H2O = 7-phospho-2-dehydro-3-deoxy-D-arabino-heptonate + phosphate [RHEA:14717]
Step 6 of 7: 3-phosphoshikimate 1-carboxyvinyltransferase (EC 2.5.1.19); 3-dehydroquinate synthase (EC 4.2.3.4); 3-dehydroquinate dehydratase (EC 4.2.1.10); shikimate dehydrogenase (NADP(+)) (EC 1.1.1.25); shikimate kinase (EC 2.7.1.71). Genes: PTSG_11780 (F2TYU1)
  3-phosphoshikimate + phosphoenolpyruvate = 5-O-(1-carboxyvinyl)-3-phosphoshikimate + phosphate [RHEA:21256]
  7-phospho-2-dehydro-3-deoxy-D-arabino-heptonate = 3-dehydroquinate + phosphate [RHEA:21968]
  3-dehydroquinate = 3-dehydroshikimate + H2O [RHEA:21096]
  shikimate + NADP(+) = 3-dehydroshikimate + NADPH + H(+) [RHEA:17737]
  shikimate + ATP = 3-phosphoshikimate + ADP + H(+) [RHEA:13121]

Not placed at a step:
Other members. Genes: PTSG_01743 (F2TYU2)
